# Enzyme classification > EC_5 isomerases

Organism: Schrenkiella parvula
Source: MapMan bin assignment (PLAZA 5.0)

Enzyme classification > EC_5 isomerases > EC_5.2 cis-trans-isomerase (4):
Sp1g21840, Sp1g38950, Sp3g05610, Sp4g29270

Enzyme classification > EC_5 isomerases > EC_5.3 intramolecular oxidoreductase (1):
- Sp6g19340

Enzyme classification > EC_5 isomerases > EC_5.4 intramolecular transferase (5):
Sp1g18980, Sp3g07040, Sp1g08370, Sp4g25300, Sp5g32200

Identifier: 50.5
Parent bin: Enzyme classification
Child terms with annotated genes: Enzyme classification > EC_5 isomerases > EC_5.2 cis-trans-isomerase (4); Enzyme classification > EC_5 isomerases > EC_5.3 intramolecular oxidoreductase (1); Enzyme classification > EC_5 isomerases > EC_5.4 intramolecular transferase (5)
